Organism: Chlamydomonas reinhardtii
Source: ChlamyCyc 9.0 (computationally predicted pathway/genome database)

Reaction steps:
1. H+ + nitrate + NADH => nitrite + H2O + NAD+ (EC 1.7.1.1)
   enzyme: nitrate reductase, encoded by Cre06.g303050, Cre09.g410950; evidence: computational
2. nitrite + 6 reduced ferredoxin [iron-sulfur] cluster + 8 H+ => ammonium + 2 H2O + 6 oxidized ferredoxin [iron-sulfur] cluster (EC 1.7.7.1)
   enzyme: ferredoxin--nitrite reductase, encoded by Cre09.g410750; evidence: computational
3. ammonium + L-glutamate + ATP => H+ + L-glutamine + ADP + phosphate (EC 6.3.1.2)
   enzyme: glutamine synthetase, encoded by Cre12.g530650, Cre03.g207250, Cre03.g146627, Cre02.g113200, Cre16.g654526, Cre12.g530600; evidence: computational

Genes (9): Cre06.g303050, Cre09.g410950, Cre09.g410750, Cre12.g530650, Cre03.g207250, Cre03.g146627, Cre02.g113200, Cre16.g654526, Cre12.g530600

The pathway described above is: nitrate reduction II (assimilatory)

Identifier: PWY-381
Synonyms: nitrate assimilation
Pathway class: Nitrate Reduction
Evidence: computational

Summary:
Supporting evidence for this pathway in Chlamydomonas reinhardtii: This pathway is on the list of Common Viridiplantae Pathways (CVP) generated for the COMET project, which includes pathways that are thought to be present in all or most Viridiplantae species including algae. All UPP pathways are automatically imported into databases regardless of Pathologic predictions.

Summary from MetaCyc:

In plants and algae nitrate is an important source of nitrogen. Nitrate assimilation begins with the uptake of nitrate from the soil by the root. Root epidermal and cortical cells are the first to actively transport nitrate into their cytosols. Nitrate then crosses the endodermis of the root and is released into the xylem. After long distance transport up the xylem, nitrate is again actively transported into the cells of the leaf. Once in the cell, nitrate can be stored in the vacuole (due to toxicity) or reduced to nitrite by the enzyme nitrate reductase (NR).

Four classes of nitrate reductases are known - a eukaryotic class, and three prokaryotic classes. The eukaryotic nitrate reductases are found in plants, algae and fungi, and are involved in assimilation of nitrate. They are composed of two identical subunits, and contain a MoO2-molybdopterin cofactor and an FAD prosthetic group. In general, plant enzymes prefer NADH as the electron donor (E.C. 1.7.1.1) and fungal enzymes prefer NADPH (E.C. 1.7.1.3), although some enzymes were reported to accept either of these compounds (E.C. 1.7.1.2) [PMID 14209328]. Example for eukaryotic enzymes include the assimilatory nitrate reductase (NADH) from Arabidopsis thaliana and the assimilatory nitrate reductase (NADPH) from Neurospora crassa. 

Nitrite is transported into the chloroplast, where it is reduced to ammonia by nitrite reductase (NiR). The final step of the pathway is the incorporation of ammonia into glutamine by glutamine synthetase.
